L-lysine biosynthesis via DAP pathway in Weissella paramesenteroides ATCC 33313

Class: Amino-acid biosynthesis. Proteins placed by automatic annotation (unreviewed entries).

Sub-pathway: (S)-tetrahydrodipicolinate from L-aspartate
Step 1 of 4: aspartate kinase (EC 2.7.2.4). Genes: HMPREF0877_1733 (C5RCN7)
  L-aspartate + ATP = 4-phospho-L-aspartate + ADP [RHEA:23776]
Step 2 of 4: aspartate-semialdehyde dehydrogenase (EC 1.2.1.11). Genes: asd (HMPREF0877_1725, C5RCM9)
  L-aspartate 4-semialdehyde + phosphate + NADP(+) = 4-phospho-L-aspartate + NADPH + H(+) [RHEA:24284]
Step 3 of 4: 4-hydroxy-tetrahydrodipicolinate synthase (EC 4.3.3.7). Genes: dapA (HMPREF0877_1728, C5RCN2)
  L-aspartate 4-semialdehyde + pyruvate = (2S,4S)-4-hydroxy-2,3,4,5-tetrahydrodipicolinate + H2O + H(+) [RHEA:34171]

Sub-pathway: L-lysine from DL-2,6-diaminopimelate
Step 1 of 1: diaminopimelate decarboxylase (EC 4.1.1.20). Genes: lysA (HMPREF0877_1731, C5RCN5)
  meso-2,6-diaminopimelate + H(+) = L-lysine + CO2 [RHEA:15101]

Sub-pathway: LL-2,6-diaminopimelate from (S)-tetrahydrodipicolinate (acetylase route)
Step 1 of 3: tetrahydrodipicolinate N-acetyltransferase (EC 2.3.1.89). Genes: dapH (HMPREF0877_1730, C5RCN4)
  (S)-2,3,4,5-tetrahydrodipicolinate + acetyl-CoA + H2O = L-2-acetamido-6-oxoheptanedioate + CoA [RHEA:13085]
Step 3 of 3: N-acetyldiaminopimelate deacetylase (EC 3.5.1.47). Genes: hipO (HMPREF0877_1729, C5RCN3)
  N-acetyl-(2S,6S)-2,6-diaminopimelate + H2O = (2S,6S)-2,6-diaminopimelate + acetate [RHEA:20405]

Sub-pathway: LL-2,6-diaminopimelate from (S)-tetrahydrodipicolinate (succinylase route)
Step 3 of 3: succinyl-diaminopimelate desuccinylase (EC 3.5.1.18). Genes: dapE (HMPREF0877_0379, C5R8T4)
  N-succinyl-(2S,6S)-2,6-diaminopimelate + H2O = (2S,6S)-2,6-diaminopimelate + succinate [RHEA:22608]
